Lagging Strand Synthesis

Organism: Saccharomyces cerevisiae
Source: Reactome R-SCE-69186

Inferred computationally, by protein orthology, from the curated human pathway; names of forms and residue numbers follow that pathway's proteins.

PMID: 9081985

Part of: DNA strand elongation
Contains the pathways:
- Polymerase switching (followed by: Processive synthesis on the lagging strand)
- Processive synthesis on the lagging strand

Genes (sub-pathways included) (14): CDC9, POL1, POL12, POL3, POL30, POL31, PRI1, PRI2, RAD27, RFC1, RFC2, RFC3, RFC4, RFC5